A KEGG organism pathway
Organism: Waddlia chondrophila (Prokaryotes > Bacteria > Chlamydiota > Waddlia)
Projected from a reference pathway through KEGG orthologs, so not all of it need apply to this organism.

Reactions:
  7-Methyl-3-oxo-6-octenoyl-CoA => 5-Methylhex-4-enoyl-CoA. 7-Methyl-3-oxo-6-octenoyl-CoA + CoA <=> 5-Methylhex-4-enoyl-CoA + Acetyl-CoA (R08091, EC 2.3.1.16). Catalysed by acetyl-CoA acyltransferase: fadA (wcw_1275).
  (2E)-5-Methylhexa-2,4-dienoyl-CoA => 3-Hydroxy-5-methylhex-4-enoyl-CoA. (2E)-5-Methylhexa-2,4-dienoyl-CoA + H2O <=> 3-Hydroxy-5-methylhex-4-enoyl-CoA (R08093, EC 4.2.1.17). Catalysed by 3-hydroxyacyl-CoA dehydrogenase / enoyl-CoA hydratase / 3-hydroxybutyryl-CoA epimerase: fadB (wcw_1274).
  3-Hydroxy-5-methylhex-4-enoyl-CoA => 5-Methyl-3-oxo-4-hexenoyl-CoA. 3-Hydroxy-5-methylhex-4-enoyl-CoA + NAD+ <=> 5-Methyl-3-oxo-4-hexenoyl-CoA + NADH + H+ (R08094, EC 1.1.1.35). Catalysed by 3-hydroxyacyl-CoA dehydrogenase / enoyl-CoA hydratase / 3-hydroxybutyryl-CoA epimerase: fadB.
  5-Methyl-3-oxo-4-hexenoyl-CoA => 3-Methylcrotonyl-CoA. 5-Methyl-3-oxo-4-hexenoyl-CoA + CoA <=> 3-Methylcrotonyl-CoA + Acetyl-CoA (R08095, EC 2.3.1.16). Catalysed by acetyl-CoA acyltransferase: fadA.
  cis-2-Methyl-5-isopropylhexa-2,5-dienoyl-CoA => 3-Hydroxy-2,6-dimethyl-5-methylene-heptanoyl-CoA. cis-2-Methyl-5-isopropylhexa-2,5-dienoyl-CoA + H2O <=> 3-Hydroxy-2,6-dimethyl-5-methylene-heptanoyl-CoA (R06411, EC 4.2.1.17). Catalysed by 3-hydroxyacyl-CoA dehydrogenase / enoyl-CoA hydratase / 3-hydroxybutyryl-CoA epimerase: fadB.
  trans-2-Methyl-5-isopropylhexa-2,5-dienoyl-CoA => 3-Hydroxy-2,6-dimethyl-5-methylene-heptanoyl-CoA. trans-2-Methyl-5-isopropylhexa-2,5-dienoyl-CoA + H2O <=> 3-Hydroxy-2,6-dimethyl-5-methylene-heptanoyl-CoA (R06412, EC 4.2.1.17). Catalysed by 3-hydroxyacyl-CoA dehydrogenase / enoyl-CoA hydratase / 3-hydroxybutyryl-CoA epimerase: fadB.
  Links (R)-(+)-Citronellal and Citronellate. (R)-(+)-Citronellal + NAD+ + H2O <=> Citronellate + NADH + H+ (R08087, EC 1.2.1.-). Catalysed by citronellol/citronellal dehydrogenase: wcw_1468.
  Links (S)-(-)-Citronellal and Citronellate. (S)-(-)-Citronellal + NAD+ + H2O <=> Citronellate + NADH + H+ (R08096, EC 1.2.1.-). Catalysed by citronellol/citronellal dehydrogenase: wcw_1468.
  Links beta-Citronellol and (R)-(+)-Citronellal. beta-Citronellol + NAD+ <=> (R)-(+)-Citronellal + NADH + H+ (R10125, EC 1.1.1.-). Catalysed by citronellol/citronellal dehydrogenase: wcw_1468.
  Links (-)-Citronellol and (S)-(-)-Citronellal. (-)-Citronellol + NAD+ <=> (S)-(-)-Citronellal + NADH + H+ (R10126, EC 1.1.1.-). Catalysed by citronellol/citronellal dehydrogenase: wcw_1468.

Compounds on the reference map, across all species:
Acetyl-CoA; 2-Methylpropanoyl-CoA; (+)-Camphor; (-)-Camphor; 3-(4-Methylpent-3-en-1-yl)pent-2-enedioyl-CoA; Geranial; Geraniol; Geranoyl-CoA; alpha-Pinene-oxide; 5-Oxo-1,2-campholide; (+)-Bornane-2,5-dione; 3-Methylcrotonyl-CoA; (+)-exo-5-Hydroxycamphor; (Z)-2-Methyl-5-isopropylhexa-2,5-dienal; 3-Hydroxy-3-(4-methylpent-3-en-1-yl)glutaryl-CoA; [(1R)-2,2,3-Trimethyl-5-oxocyclopent-3-enyl]acetyl-CoA; cis-Citral; (R)-(+)-Citronellal; beta-Citronellol; Nerol; alpha-Pinene; Pinocarvone; (S)-(-)-Citronellal; (-)-Citronellol; Myrtenol; Myrtenal; Myrtenic acid; Pinocarveol; trans-2-Methyl-5-isopropylhexa-2,5-dienal; trans-2-Methyl-5-isopropylhexa-2,5-dienoic acid; cis-2-Methyl-5-isopropylhexa-2,5-dienoic acid; trans-2-Methyl-5-isopropylhexa-2,5-dienoyl-CoA; cis-2-Methyl-5-isopropylhexa-2,5-dienoyl-CoA; 3-Hydroxy-2,6-dimethyl-5-methylene-heptanoyl-CoA; 2,6-Dimethyl-5-methylene-3-oxo-heptanoyl-CoA; 3-Isopropylbut-3-enoyl-CoA; 3-Isopropyl-3-butenoic acid; Geranic acid; Citronellate; Citronellyl-CoA; trans-Geranyl-CoA; 7-Methyl-3-oxo-6-octenoyl-CoA; (2E)-5-Methylhexa-2,4-dienoyl-CoA; 3-Hydroxy-5-methylhex-4-enoyl-CoA; 5-Methylhex-4-enoyl-CoA; 5-Methyl-3-oxo-4-hexenoyl-CoA; [(1R)-2,2,3-Trimethyl-5-oxocyclopent-3-enyl]acetate; Bornane-2,6-dione; [(2R)-3,3,4-Trimethyl-6-oxo-3,6-dihydro-1H-pyran-2-yl]acetyl-CoA; (+)-6-exo-Hydroxycamphor; (+)-6-endo-Hydroxycamphor; [(1S)-4-Hydroxy-2,2,3-trimethylcyclopent-3-enyl]acetate; (-)-Bornane-2,5-dione; (-)-5-Oxo-1,2-campholide; (-)-3-exo-Hydroxycamphor

The pathway described above: Pinene, camphor and geraniol degradation - Waddlia chondrophila
KEGG pathway wch00907
Class: Metabolism > Metabolism of terpenoids and polyketides

Related pathways:
  Valine, leucine and isoleucine degradation
